A KEGG organism pathway
Organism: Klebsiella pneumoniae subsp. pneumoniae KPNIH30 (Prokaryotes > Bacteria > Enterobacteria > Klebsiella)
The steps and any description are KEGG's general ones. This genome's genes are matched to them by orthology.

Reactions
* Chorismate <=> Isochorismate (R01717, EC 5.4.4.2). Catalysed by isochorismate synthase: KPNIH30_07430; menaquinone-specific isochorismate synthase: KPNIH30_18840.
* Isochorismate => (2S,3S)-2,3-Dihydro-2,3-dihydroxybenzoate. Isochorismate + H2O <=> (2S,3S)-2,3-Dihydro-2,3-dihydroxybenzoate + Pyruvate (R03037, EC 3.3.2.1). Catalysed by bifunctional isochorismate lyase / aryl carrier protein: KPNIH30_07440.
* (2S,3S)-2,3-Dihydro-2,3-dihydroxybenzoate => 2,3-Dihydroxybenzoate. (2S,3S)-2,3-Dihydro-2,3-dihydroxybenzoate + NAD+ <=> 2,3-Dihydroxybenzoate + NADH + H+ (R01505, EC 1.3.1.28). Catalysed by 2,3-dihydro-2,3-dihydroxybenzoate dehydrogenase: KPNIH30_07445.
* 2,3-Dihydroxybenzoate => Enterochelin. 6 ATP + 3 2,3-Dihydroxybenzoate + 3 L-Serine <=> Enterochelin + 6 AMP + 6 Diphosphate (R07644, EC 6.3.2.14). Catalysed by bifunctional isochorismate lyase / aryl carrier protein: KPNIH30_07440; enterobactin synthetase component D / holo-[acyl-carrier protein] synthase: KPNIH30_07380; 2,3-dihydroxybenzoate---[aryl-carrier protein] ligase: entE (KPNIH30_07435); L-serine---[L-seryl-carrier protein] ligase: entF (KPNIH30_07400).

Other genes on the map
* /: holo-[acyl-carrier protein] synthase [EC:6.3.2.14 2.7.8.7]
* KPNIH30_07450: thioesterase [K24147]

Compounds on the reference map, across all species
Citrate; 2,3-Dihydroxybenzoate; 3,4-Dihydroxybenzoate; Chorismate; Spermidine; Salicylate; Isochorismate; 3-Dehydroshikimate; (2S,3S)-2,3-Dihydro-2,3-dihydroxybenzoate; Enterochelin; Vibriobactin; Pyochelin; Yersiniabactin; Mycobactin S; Corynebactin; Myxochelin A; Myxochelin B; 3,4-Dihydroxybenzoyl-[aryl-carrier protein]; (3,4-Dihydroxybenzoyl)adenylate; N-Citryl-spermidine; N1-(3,4-Dihydroxybenzoyl)-N8-citryl spermidine; N8,N'8-Citryl-bis(spermidine); N1-(3,4-Dihydroxybenzoyl)-N8,N'8-citryl-bis(spermidine); Petrobactin

Name of this pathway: Biosynthesis of siderophore group nonribosomal peptides - Klebsiella pneumoniae subsp. pneumoniae KPNIH30
KEGG pathway kpw01053
Class: Metabolism > Metabolism of terpenoids and polyketides

Related pathways
* Phenylalanine, tyrosine and tryptophan biosynthesis
